Organism: Helianthus annuus
Source: MapMan bin assignment (PLAZA 5.0)

Genes assigned to this bin (4):
HanXRQChr05g0136041, HanXRQChr06g0169961, HanXRQChr09g0261631, HanXRQChr17g0533201

MapMan bin: Cell wall organisation > cutin and suberin > cuticular lipid formation > fatty acyl omega-hydroxylase (CYP86A)
Identifier: 21.9.1.1
Parent bin: Cell wall organisation > cutin and suberin > cuticular lipid formation
